Cellular respiration > oxidative phosphorylation > NADH dehydrogenase complex > module Q (electron output)
Tarenaya hassleriana, MapMan bin assignment (PLAZA 5.0)

Identifier: 2.4.1.2
Parent bin: Cellular respiration > oxidative phosphorylation > NADH dehydrogenase complex
Child terms with annotated genes: Cellular respiration > oxidative phosphorylation > NADH dehydrogenase complex > module Q (electron output) > component NQO6/PSST (2); Cellular respiration > oxidative phosphorylation > NADH dehydrogenase complex > module Q (electron output) > component NQO9/TYKY (2)

Cellular respiration > oxidative phosphorylation > NADH dehydrogenase complex > module Q (electron output) > component NQO6/PSST (2):
THA.LOC104799172, THA.LOC104811248

Cellular respiration > oxidative phosphorylation > NADH dehydrogenase complex > module Q (electron output) > component NQO9/TYKY (2):
THA.LOC104804724 THA.LOC104815454
